A KEGG organism pathway
Organism: Alligator sinensis (Chinese alligator) (Eukaryotes > Animals > Reptiles > Crocodylia)
The steps and any description are KEGG's general ones. This genome's genes are matched to them by orthology.

[Interactions and regulation (reference wiring, genes placed by orthology)]
- TNFSF10 activates TNFRSF10B/102368783 [TNFRSF10A_B].
- TNFRSF10B/102368783 [TNFRSF10A_B] activates FADD.
- FADD activates 102384848 [CASP8]/102385102 [CASP8] and CASP10.
- CASP10 activates 102375926 [BID].
- 102384848 [CASP8]/102385102 [CASP8] activates CASP6, CASP3, CASP7/102369935 [CASP7] and 102375926 [BID].
- CASP6 inhibits LMNB1 group (LMNB1, LMNB2, 102370910 [LMNA], 102375843 [LMNA], 102384538 [LMNA]) and ACTG1 group (ACTG1, ACTBL2, ACTB, 102370707 [ACTB_G1], 102380881 [ACTB_G1]).
- CASP7/102369935 [CASP7] inhibits PARP1/PARP2/PARP3 and ACTG1 group.
- CASP3 inhibits PARP1/PARP2/PARP3, DFFA and ACTG1 group.
- FAS activates FADD and DAXX.
- DAXX activates MAP3K5.
- MAP3K5 activates MAPK9/MAPK8/102374542 [JNK] by phosphorylation.
- MAPK9/MAPK8/102374542 [JNK] inhibits BCL2L1 and BCL2 by phosphorylation.
- MAPK9/MAPK8/102374542 [JNK] activates 102375926 [BID].
- MAPK9/MAPK8/102374542 [JNK] activates BAD, JUN and FOS by phosphorylation.
- BAD inhibits BCL2.
- BCL2 inhibits BAX and BAK1.
- BCL2L1 inhibits BAX and BAK1.
- FOS induces expression of TP53, FAS and BCL2L11.
- JUN induces expression of TP53, FAS and BCL2L11.
- CFLAR inhibits 102384848 [CASP8]/102385102 [CASP8] and CASP10.
- The complex of TRAF2 + ERN2/ERN1 activates MAP3K5.
- EIF2AK3 phosphorylates EIF2S1.
- EIF2S1 activates ATF4.
- ATF4 induces expression of DDIT3.
- DDIT3 indirectly inhibits BCL2L1 and BCL2.
- Calcium cation activates CAPN11/CAPN1/CAPN2.
- 102384329 [NOL3] represses expression of 102384848 [CASP8]/102385102 [CASP8].
- 102367834 [GZMB]/102387989 [GZMB] inhibits 102370195 [TUBA] group (102370195 [TUBA], 102370425 [TUBA], 102370581 [TUBA], 102374035 [TUBA], 102374632 [TUBA], 102375204 [TUBA], 102376560 [TUBA], 102384635 [TUBA], 102384891 [TUBA], 102387977 [TUBA], 106722873 [TUBA]), LMNB1 group, PARP1/PARP2/PARP3 and DFFA.
- 102367834 [GZMB]/102387989 [GZMB] activates CASP3, CASP7/102369935 [CASP7], 102384848 [CASP8]/102385102 [CASP8] and 102375926 [BID].
- 102378738 [TNF] activates TNFRSF1A.
- TNFRSF1A activates the complex of FADD + B3GNT9 and the complex of TRAF2 + RIPK1 + B3GNT9.
- The complex of FADD + B3GNT9 activates 102384848 [CASP8]/102385102 [CASP8] and CASP10.
- TRAF2 activates DAB2IP and MAP3K14.
- DAB2IP activates MAP3K5.
- MAP3K14 activates CHUK/IKBKB/IKBKG by phosphorylation.
- CHUK/IKBKB/IKBKG phosphorylates NFKBIA.
- NFKBIA dissociates from NFKB1/RELA.
- NFKB1/RELA induces expression of PTPN13, CFLAR, XIAP group (XIAP, BIRC5, 102368067 [BIRC2_3], 106722454 [BIRC5]), GADD45G/GADD45A/GADD45B, TRAF1/TRAF2/102376917 [TRAF1] and BCL2L1.
- The complex of CASP2 + PIDD1 activates 102375926 [BID].
- CTSB group (CTSB, CTSC, CTSD, CTSH, CTSK, CTSL, CTSO, CTSS, CTSZ, 102372605 [CTSF], 102370520 [CTSL], 102373459 [CTSS], 102386563 [CTSW]) inhibits BCL2L1, BCL2 and XIAP group.
- CTSB group activates 102375926 [BID].
- XIAP group inhibits CASP9, CASP3 and CASP7/102369935 [CASP7].
- CASP9 inhibits PARP1/PARP2/PARP3.
- CASP9 activates CASP6, CASP3 and CASP7/102369935 [CASP7].
- SEPTIN4 inhibits XIAP group.
- HTRA2 inhibits XIAP group.
- 102387373 [ATM] activates TP53 by phosphorylation.
- TP53 induces expression of BAK1, BAX, PIDD1, 102375926 [BID], APAF1, FAS, TNFRSF10B/102368783 [TNFRSF10A_B] and PMAIP1.
- BCL2L11 inhibits BCL2L1 and BCL2.
- BCL2L11 activates BAX.
- PMAIP1 inhibits BCL2 and BCL2L1.
- 102379965 [CYC]/102383053 [CYC] activates CASP9.
- 102379965 [CYC]/102383053 [CYC] binds APAF1.
- APAF1 activates CASP9.
- NGF activates NTRK1.
- NTRK1 indirectly activates PIK3CB group (PIK3CB, PIK3CA, PIK3CD, PIK3R2, PIK3R1, 102380057 [PIK3R1_2_3]) and HRAS group (HRAS, KRAS, NRAS, 112547860 [KRAS]).
- HRAS group activates RAF1.
- RAF1 activates MAP2K1/MAP2K2 by phosphorylation.
- MAP2K1/MAP2K2 activates MAPK1/102375250 [ERK] by phosphorylation.
- MAPK1/102375250 [ERK] indirectly induces expression of BCL2.
- PIK3CB group activates Phosphatidylinositol-3,4,5-trisphosphate.
- Phosphatidylinositol-3,4,5-trisphosphate activates PDPK1.
- PDPK1 activates AKT1/AKT2/AKT3 by phosphorylation.
- AKT1/AKT2/AKT3 inhibits BAD by phosphorylation.
- AKT1/AKT2/AKT3 activates CHUK/IKBKB/IKBKG by phosphorylation.

[Genes]
- PIK3CB (102372482): phosphatidylinositol 4,5-bisphosphate 3-kinase catalytic subunit beta isoform isoform X1 [K00922; EC 2.7.1.153]
- PIK3CA (102387818): phosphatidylinositol 4,5-bisphosphate 3-kinase catalytic subunit alpha isoform [K00922; EC 2.7.1.153]
- PIK3CD (102388304): phosphatidylinositol 4,5-bisphosphate 3-kinase catalytic subunit delta isoform isoform X1 [K00922; EC 2.7.1.153]
- ENDOG (102380410): endonuclease G, mitochondrial [K01173]
- CTSC (102386282): dipeptidyl peptidase 1 [K01275; EC 3.4.14.1]
- 102367834: granzyme E-like [K01353; EC 3.4.21.79]
- 102387989: mast cell protease 1A-like [K01353; EC 3.4.21.79]
- CTSB (102378401): cathepsin B [K01363; EC 3.4.22.1]
- 102370520: cathepsin L1-like [K01365; EC 3.4.22.15]
- CTSL (102383850): cathepsin L1 [K01365; EC 3.4.22.15]
- CTSH (102384797): pro-cathepsin H [K01366; EC 3.4.22.16]
- CAPN11 (102368421): calpain-11 [K01367; EC 3.4.22.52]
- CAPN1 (102375021): calpain-1 catalytic subunit [K01367; EC 3.4.22.52]
- 102373459: cathepsin S-like [K01368; EC 3.4.22.27]
- CTSS (102384087): cathepsin S isoform X1 [K01368; EC 3.4.22.27]
- CTSK (112547876): cathepsin K [K01371; EC 3.4.22.38]
- 102372605: cathepsin F [K01373; EC 3.4.22.41]
- CTSO (102388157): cathepsin O [K01374; EC 3.4.22.42]
- CTSD (102387859): cathepsin D [K01379; EC 3.4.23.5]
- APAF1 (102371819): apoptotic protease-activating factor 1 isoform X1 [K02084]
- BAD (112548233): bcl2-associated agonist of cell death [K02158]
- BAX (102384471): apoptosis regulator BAX isoform X1 [K02159]
- BCL2 (102370035): apoptosis regulator Bcl-2 isoform X1 [K02161]
- CASP2 (102377638): caspase-2 isoform X2 [K02186; EC 3.4.22.55]
- CASP3 (102383553): caspase-3 [K02187; EC 3.4.22.56]
- DAXX (102371840): death domain-associated protein 6 [K02308]
- DFFA (102387738): DNA fragmentation factor, 45 kD, alpha subunit [K02310]
- DFFB (102372610): DNA fragmentation factor, 40 kD, beta subunit [K02311; EC 3.-.-.-]
- FADD (102377608): FAS-associated death domain protein [K02373]
- PTPN13 (102375918): tyrosine-protein phosphatase non-receptor type 13 [K02374]
- NFKB1 (102369946): nuclear factor NF-kappa-B p105 subunit isoform X1 [K02580]
- NGF (102380366): nerve growth factor, beta [K02582]
- PIK3R2 (102377899): phosphatidylinositol 3-kinase regulatory subunit beta isoform X1 [K02649]
- 102380057: phosphatidylinositol 3-kinase regulatory subunit gamma [K02649]
- PIK3R1 (102382060): phosphatidylinositol 3-kinase regulatory subunit alpha isoform X1 [K02649]
- HRAS (102380807): GTPase HRas [K02833]
- RIPK1 (102367941): receptor-interacting serine/threonine-protein kinase 1 isoform X1 [K02861; EC 2.7.11.1]
- 102378738: tumor necrosis factor [K03156]
- TNFRSF1A (102378637): tumor necrosis factor receptor superfamily member 1A [K03158]
- B3GNT9 (102386161): UDP-GlcNAc:betaGal beta-1,3-N-acetylglucosaminyltransferase 9 isoform X2 [K03171]
- 102376917: TNF receptor-associated factor 1 [K03172]
- TRAF1 (102377947): TNF receptor-associated factor 1 [K03172]
- TRAF2 (102384689): TNF receptor-associated factor 2 isoform X1 [K03173; EC 2.3.2.27]
- NTRK1 (102381668): high affinity nerve growth factor receptor isoform X1 [K03176; EC 2.7.10.1]
- EIF2S1 (102374223): eukaryotic translation initiation factor 2 subunit 1 [K03237]
- CAPN2 (102373508): calpain-2 catalytic subunit [K03853; EC 3.4.22.53]
- RAF1 (102374398): RAF proto-oncogene serine/threonine-protein kinase isoform X1 [K04366; EC 2.7.11.1]
- MAP2K1 (102373880): dual specificity mitogen-activated protein kinase kinase 1 [K04368; EC 2.7.12.2]
- MAP2K2 (102375508): dual specificity mitogen-activated protein kinase kinase 2 [K04369; EC 2.7.12.2]
- 102375250: glycogen synthase kinase-3 alpha-like [K04371; EC 2.7.11.24]
- MAPK1 (102376690): mitogen-activated protein kinase 1 [K04371; EC 2.7.11.24]
- ATF4 (102369745): cyclic AMP-dependent transcription factor ATF-4 isoform X1 [K04374]
- FOS (102385076): proto-oncogene c-Fos [K04379]
- FAS (102375471): tumor necrosis factor receptor superfamily member 6 [K04390]
- CASP6 (102387853): caspase-6 isoform X1 [K04396; EC 3.4.22.59]
- 102369935: caspase-3-like [K04397; EC 3.4.22.60]
- CASP7 (102375360): caspase-7 isoform X1 [K04397; EC 3.4.22.60]
- 102384848: caspase-8-like [K04398; EC 3.4.22.61]
- 102385102: caspase-8-like [K04398; EC 3.4.22.61]
- CASP9 (102384999): caspase-9 [K04399; EC 3.4.22.62]
- CASP10 (102380890): caspase-10 [K04400; EC 3.4.22.63]
- GADD45G (102372381): growth arrest and DNA damage-inducible protein GADD45 gamma [K04402]
- GADD45A (102374172): growth arrest and DNA damage-inducible protein GADD45 alpha [K04402]
- GADD45B (102374205): growth arrest and DNA damage-inducible protein GADD45 beta [K04402]
- MAP3K5 (102375722): LOW QUALITY PROTEIN: mitogen-activated protein kinase kinase kinase 5 [K04426; EC 2.7.11.25]
- 102374542: mitogen-activated protein kinase 10 isoform X6 [K04440; EC 2.7.11.24]
- MAPK9 (102376040): mitogen-activated protein kinase 9 isoform X2 [K04440; EC 2.7.11.24]
- MAPK8 (102376154): mitogen-activated protein kinase 8 isoform X1 [K04440; EC 2.7.11.24]
- JUN (102374896): transcription factor AP-1 [K04448]
- TP53 (102376594): cellular tumor antigen p53 isoform X2 [K04451]
- DDIT3 (102384643): DNA damage-inducible transcript 3 protein [K04452]
- AKT1 (102372104): RAC-alpha serine/threonine-protein kinase isoform X1 [K04456; EC 2.7.11.1]
- AKT2 (102388207): RAC-beta serine/threonine-protein kinase [K04456; EC 2.7.11.1]
- AKT3 (102388514): RAC-gamma serine/threonine-protein kinase isoform X2 [K04456; EC 2.7.11.1]
- MAP3K14 (102388858): mitogen-activated protein kinase kinase kinase 14 [K04466; EC 2.7.11.25]
- CHUK (102374729): inhibitor of nuclear factor kappa-B kinase subunit alpha [K04467; EC 2.7.11.10]
- BCL2L1 (102370658): bcl-2-like protein 1 [K04570]
- TNFSF10 (102371031): tumor necrosis factor ligand superfamily member 10 isoform X1 [K04721]
- 102368783: tumor necrosis factor receptor superfamily member 10A/B [K04722]
- TNFRSF10B (102378076): tumor necrosis factor receptor superfamily member 10A/B [K04722]
- CFLAR (102381131): CASP8 and FADD-like apoptosis regulator isoform X2 [K04724]
- XIAP (102386593): E3 ubiquitin-protein ligase XIAP [K04725; EC 2.3.2.27]
- 102375926: BH3-interacting domain death agonist [K04726]
- 102387373: serine-protein kinase ATM isoform X1 [K04728; EC 2.7.11.1]
- NFKBIA (102381268): NF-kappa-B inhibitor alpha [K04734]
- RELA (102377458): transcription factor p65 [K04735]
- ITPR1 (102379206): inositol 1,4,5-trisphosphate receptor type 1 isoform X2 [K04958]
- 102379727: inositol 1,4,5-trisphosphate receptor type 2 [K04959]
- ITPR3 (102381395): LOW QUALITY PROTEIN: inositol 1,4,5-trisphosphate receptor type 3 [K04960]
- ACTG1 (102368398): actin, cytoplasmic 2 isoform X1 [K05692]
- 102370707: actin, cytoplasmic type 5-like [K05692]
- ACTBL2 (102379762): beta-actin-like protein 2 isoform X1 [K05692]
- 102380881: actin, cytoplasmic type 5 [K05692]
- ACTB (102386754): actin, cytoplasmic 1 [K05692]
- PDPK1 (102383992): 3-phosphoinositide-dependent protein kinase 1 isoform X1 [K06276; EC 2.7.11.1]
- IKBKB (102377560): inhibitor of nuclear factor kappa-B kinase subunit beta [K07209; EC 2.7.11.10]
- IKBKG (102374662): NF-kappa-B essential modulator [K07210]
- 102370195: tubulin alpha-3 chain-like isoform X1 [K07374]
- 102370425: tubulin alpha-3 chain [K07374]
- 102370581: tubulin alpha-3 chain isoform X1 [K07374]
- 102374035: tubulin alpha-8 chain isoform X1 [K07374]
- 102374632: tubulin alpha-8 chain isoform X1 [K07374]
- 102375204: tubulin alpha-4 chain-like [K07374]
- 102376560: tubulin alpha-3 chain-like isoform X2 [K07374]
- 102384635: LOW QUALITY PROTEIN: tubulin alpha-1A chain [K07374]
- 102384891: tubulin alpha-1B chain [K07374]
- 102387977: tubulin alpha-4A chain [K07374]
- 106722873: tubulin alpha chain-like [K07374]
- LMNB1 (102368680): lamin-B1 [K07611]
- LMNB2 (102374364): lamin-B2 isoform X1 [K07611]
- KRAS (102373235): GTPase KRas [K07827]
- 112547860: GTPase HRas-like [K07827]
- NRAS (102382019): GTPase NRas [K07828]
- CTSZ (102384346): cathepsin Z [K08568; EC 3.4.18.1]
- 102386563: cathepsin W-like [K08569; EC 3.4.22.-]
- HTRA2 (102378167): serine protease HTRA2, mitochondrial [K08669; EC 3.4.21.108]
- BIRC5 (102380435): baculoviral IAP repeat-containing protein 5 [K08731]
- 106722454: baculoviral IAP repeat-containing protein 5.1-like [K08731]
- 102379965: cytochrome c, somatic-like [K08738]
- 102383053: cytochrome c [K08738]
- ERN2 (102370398): serine/threonine-protein kinase/endoribonuclease IRE2 isoform X1 [K08852; EC 2.7.11.1, 3.1.26.-]
- ERN1 (102388413): serine/threonine-protein kinase/endoribonuclease IRE1 isoform X1 [K08852; EC 2.7.11.1, 3.1.26.-]
- EIF2AK3 (102370127): eukaryotic translation initiation factor 2-alpha kinase 3 isoform X1 [K08860; EC 2.7.11.1]
- PIDD1 (102383631): leucine-rich repeats and death domain-containing protein [K10130]
- PMAIP1 (112549505): phorbol-12-myristate-13-acetate-induced protein 1 [K10131]
- PARP2 (102368915): poly [ADP-ribose] polymerase 2 isoform X1 [K10798, K28005; EC 2.4.2.-, 2.4.2.30]
- PARP3 (102383558): poly [ADP-ribose] polymerase 3 [K10798; EC 2.4.2.-]
- 102370910: lamin-A-like [K12641]
- 102375843: prelamin-A\/C-like [K12641]
- 102384538: lamin-L(III)-like isoform X1 [K12641]
- BAK1 (102374149): bcl-2 homologous antagonist/killer isoform X1 [K14021]
- 102368067: inhibitor of apoptosis protein-like [K16060]
- BCL2L11 (102381984): Bcl-2-like protein 11 [K16341]
- SEPTIN4 (102376056): septin-4 isoform X1 [K16943]
- DAB2IP (102385328): disabled homolog 2-interacting protein [K19901]
- PARP1 (102374696): poly [ADP-ribose] polymerase 1 [K24070; EC 2.4.2.30]
- 102384329: nucleolar protein 3 [K28177]

This pathway is Apoptosis - Alligator sinensis (Chinese alligator).
KEGG pathway asn04210
Class: Cellular Processes > Cell growth and death
